RNA processing > mRNA sequestration > mRNA endoribonuclease (G3BP)
Secale cereale, MapMan bin assignment (PLAZA 5.0)

Identifier: 16.8.1
Parent bin: RNA processing > mRNA sequestration

Genes assigned to this bin (7):
- GWHGASIY007411
- GWHGASIY008584
- GWHGASIY009843
- GWHGASIY016443
- GWHGASIY016444
- GWHGASIY039337
- GWHGASIY040617
